Amino sugar and nucleotide sugar metabolism - Enterococcus rotai
KEGG pathway erx00520
Organism: Enterococcus rotai (Prokaryotes > Bacteria > Bacilli > Enterococcus)
Derived from the reference map by orthology, which does not show that the pathway is active here.
Only part of this genome's gene assignments is listed here.
Class: Metabolism > Glycan biosynthesis and metabolism

## Reactions
  UDP-N-acetyl-3-(1-carboxyvinyl)-D-glucosamine => UDP-N-acetylmuramate. UDP-N-acetylmuramate + NAD+ <=> UDP-N-acetyl-3-(1-carboxyvinyl)-D-glucosamine + NADH + H+ (R03191, EC 1.3.1.98). Catalysed by UDP-N-acetylmuramate dehydrogenase: murB (ATZ35_00740).
  UDP-N-acetyl-3-(1-carboxyvinyl)-D-glucosamine => UDP-N-acetylmuramate. UDP-N-acetylmuramate + NADP+ <=> UDP-N-acetyl-3-(1-carboxyvinyl)-D-glucosamine + NADPH + H+ (R03192, EC 1.3.1.98). Catalysed by UDP-N-acetylmuramate dehydrogenase: murB.
  1,6-Anhydro-N-acetyl-beta-muramate => N-Acetylmuramic acid 6-phosphate. ATP + 1,6-Anhydro-N-acetyl-beta-muramate + H2O <=> ADP + N-Acetylmuramic acid 6-phosphate (R12755, EC 2.7.1.170). Catalysed by anhydro-N-acetylmuramic acid kinase: ATZ35_10815.
  D-Fructose 6-phosphate <=> D-Mannose 6-phosphate. D-Mannose 6-phosphate <=> D-Fructose 6-phosphate (R00772, EC 5.3.1.8). Catalysed by mannose-6-phosphate isomerase: ATZ35_15680.
  Chitin => N-Acetyl-D-glucosamine. Chitin + H2O <=> N-Acetyl-D-glucosamine + Chitin (R01206, EC 3.2.1.14). Catalysed by chitinase: ATZ35_01920, ATZ35_02775.
  Chitin => Chitobiose. Chitin + H2O <=> Chitobiose + Chitin (R02334, EC 3.2.1.14). Catalysed by chitinase: ATZ35_01920, ATZ35_02775.
  alpha-D-Glucose 6-phosphate <=> beta-D-Fructose 6-phosphate (R02740, EC 5.3.1.9). Catalysed by glucose-6-phosphate isomerase: pgi (ATZ35_13760).
  alpha-D-Glucose 6-phosphate <=> D-Fructose 6-phosphate (R13199, EC 5.3.1.9). Catalysed by glucose-6-phosphate isomerase: pgi.
  D-Mannose => D-Mannose 6-phosphate. Protein N(pi)-phospho-L-histidine + D-Mannose <=> Protein histidine + D-Mannose 6-phosphate (R02630, EC 2.7.1.191). Catalysed by mannose PTS system EIIC component: ATZ35_05985.
  D-Fructose => D-Fructose 6-phosphate. ATP + D-Fructose <=> ADP + D-Fructose 6-phosphate (R00760, EC 2.7.1.4). Catalysed by fructokinase: ATZ35_03420.

## Modules complete in this genome
  UDP-MurNAc biosynthesis, Fru-6P => UDP-MurNAc (M00995)
